Sphingolipid metabolism in Emiliania huxleyi CCMP1516

Class: Lipid metabolism. Proteins placed by automatic annotation (unreviewed entries).

Other members. Genes: EMIHUDRAFT_436316 (A0A0D3J2V2), EMIHUDRAFT_118125 (A0A0D3J6L0)
